# Pyrimidine metabolism - Mycoplasma mobile
KEGG pathway mmo00240
Organism: Mycoplasma mobile (Prokaryotes > Bacteria > Mycoplasmatota > Mesomycoplasma)
Projected from a reference pathway through KEGG orthologs, so not all of it need apply to this organism.
Class: Metabolism > Nucleotide metabolism

Pyrimidine ribonucleotide biosynthesis, UMP => UDP/UTP,CDP/CTP (module M00052, partly present)
1. UMP <=> UDP. ATP + UMP <=> ADP + UDP (R00158, EC 2.7.4.22). Catalysed by uridylate kinase: pyrH (MMOB0540).
2. UDP <=> UTP. Reaction R00156. No gene is listed for this step.
3. UTP => CTP. ATP + UTP + Ammonia <=> ADP + Orthophosphate + CTP (R00571, EC 6.3.4.2). Catalysed by CTP synthase: pyrG (MMOB4080). Alternatively: ATP + UTP + L-Glutamine + H2O <=> ADP + Orthophosphate + CTP + L-Glutamate (R00573, EC 6.3.4.2). Catalysed by CTP synthase: pyrG.
4. CTP <=> CDP. Reaction R00570. No gene is listed for this step.

Further reactions
- UDP => dUDP. dUDP + Thioredoxin disulfide + H2O <=> Thioredoxin + UDP (R02018, EC 1.17.4.1). Catalysed by ribonucleoside-diphosphate reductase alpha chain: nrdA (MMOB0160).
- dUMP => dTMP. dUMP + 5,10-Methylenetetrahydrofolate <=> Dihydrofolate + dTMP (R02101, EC 2.1.1.45). Catalysed by thymidylate synthase: thyA (MMOB0340).
- dTMP => dTDP. ATP + dTMP <=> ADP + dTDP (R02094, EC 2.7.4.9). Catalysed by dTMP kinase: tmk (MMOB0760).
- Uracil => UMP. UMP + Diphosphate <=> Uracil + 5-Phospho-alpha-D-ribose 1-diphosphate (R00966, EC 2.4.2.9). Catalysed by uracil phosphoribosyltransferase: upp (MMOB5380).
- Uridine <=> Uracil. Uridine + Orthophosphate <=> Uracil + alpha-D-Ribose 1-phosphate (R01876, EC 2.4.2.2). Catalysed by pyrimidine-nucleoside phosphorylase: deoA (MMOB5360).
- dUMP => dUDP. ATP + dUMP <=> ADP + dUDP (R02098, EC 2.7.4.9). Catalysed by dTMP kinase: tmk.
- Deoxyuridine => dUMP. ATP + Deoxyuridine <=> ADP + dUMP (R02099, EC 2.7.1.21). Catalysed by thymidine kinase: tdk (MMOB6150).
- Deoxyuridine <=> Uracil. Deoxyuridine + Orthophosphate <=> Uracil + 2-Deoxy-D-ribose 1-phosphate (R02484, EC 2.4.2.2). Catalysed by pyrimidine-nucleoside phosphorylase: deoA.
- Thymidine => dTMP. ATP + Thymidine <=> ADP + dTMP (R01567, EC 2.7.1.21). Catalysed by thymidine kinase: tdk.
- Thymidine <=> Thymine + 2-Deoxy-D-ribose 1-phosphate. Thymidine + Orthophosphate <=> Thymine + 2-Deoxy-D-ribose 1-phosphate (R01570, EC 2.4.2.2). Catalysed by pyrimidine-nucleoside phosphorylase: deoA.
- Cytosine <=> Cytidine. Cytidine + Orthophosphate <=> Cytosine + alpha-D-Ribose 1-phosphate (R02296, EC 2.4.2.2). Catalysed by pyrimidine-nucleoside phosphorylase: deoA.
- CDP => dCDP. dCDP + Thioredoxin disulfide + H2O <=> Thioredoxin + CDP (R02024, EC 1.17.4.1). Catalysed by ribonucleoside-diphosphate reductase alpha chain: nrdA.
- dCMP => dUMP. dCMP + H2O <=> dUMP + Ammonia (R01663, EC 3.5.4.12). Catalysed by dCMP deaminase: comEB (MMOB5300).
- Deoxycytidine => Deoxyuridine. Deoxycytidine + H2O <=> Deoxyuridine + Ammonia (R02485, EC 3.5.4.5). Catalysed by cytidine deaminase: cdd (MMOB3470).
- Cytidine => Uridine. Cytidine + H2O <=> Uridine + Ammonia (R01878, EC 3.5.4.5). Catalysed by cytidine deaminase: cdd.
- 2',3'-Cyclic UMP => 3'-UMP. 2',3'-Cyclic UMP + H2O <=> 3'-UMP (R03538, EC 3.1.4.16). Catalysed by 2',3'-cyclic-nucleotide 2'-phosphodiesterase: MMOB5140.
- 2',3'-Cyclic CMP => 3'-CMP. 2',3'-Cyclic CMP + H2O <=> 3'-CMP (R03929, EC 3.1.4.16). Catalysed by 2',3'-cyclic-nucleotide 2'-phosphodiesterase: MMOB5140.
